Organism: Arabidopsis thaliana

Ligands in cell-cell communication lists:
CTL2 (Chitinase-like protein 2): listed by PlantPhoneDB; from STRING
GH9B5: listed by PlantPhoneDB; from STRING
POM1: listed by PlantPhoneDB; from STRING

Receptor: CESA1
Protein name: Cellulose synthase A catalytic subunit 1 [UDP-forming]